One subsystem of EMBL GEMs Vibrio aerogenes CECT 7868, a genome-scale metabolic model of Vibrio aerogenes CECT 7868: 6 reactions and 7 genes.
The model file names no subsystems; reactions are grouped by the subsystem or pathway that their identifiers have in BiGG, VMH, KEGG or MetaCyc, so a group may be only a fragment of its pathway.

1. Lysine oxygenase, EC 1.13.12.2
   L-Lysine + O2 -> CO2 + H+ + H2O + 5-Aminopentanamide  (cytosol)

2. APENTAMAH, EC 3.5.1.30
   H2O + 5-Aminopentanamide -> 5-Aminopentanoate + Ammonia  (cytosol)
   Genes: WP_073605170.1

3. 5-aminopentanoate:2-oxoglutarate aminotransferase, EC 2.6.1.48
   2-Oxoglutarate + 5-Aminopentanoate <-> L-Glutamate + 5-Oxopentanoate  (cytosol)
   Genes: WP_073601940.1 or WP_073605732.1

4. Glutarate-semialdehyde:NAD+ oxidoreductase, EC 1.2.1.20
   H2O + NAD+ + 5-Oxopentanoate -> 2 H+ + NADH + Glutarate  (cytosol)
   Genes: WP_073602917.1 or WP_073603244.1 or WP_073605538.1

5. Glutaryl-CoA synthetase, EC 6.2.1.6
   ATP + CoA + Glutarate -> ADP + Phosphate + Glutaryl-CoA  (cytosol)
   Genes: WP_073605668.1

6. Glutaryl-CoA dehydrogenase (citosol), EC 1.3.99.7
   FAD + H+ + Glutaryl-CoA -> Crotonoyl-CoA + CO2 + FADH2  (cytosol)

Genes: WP_073605170.1, WP_073601940.1, WP_073605732.1, WP_073605668.1, WP_073602917.1, WP_073603244.1, WP_073605538.1

Subsystem: Lysine metabolism